# Nf1
Organism: Mus musculus (translated from human by orthology)
Identifier: Q04690
Protein name: Neurofibromin

Regulation collected from pathway and interaction resources:
1. Spred1 (Sprouty-related, EVH1 domain-containing protein 1) activates Nf1 [HINT, SIGNOR; PMID 26635368, 27313208, 32697994]
2. Prkca acts on Nf1 [NetworKIN, PhosphoSite, iPTMnet; PMID 17570479, 26490262]
3. Rnf7 (RING-box protein 2) inhibits Nf1 [SIGNOR; PMID 23136067]
4. Rnf7l inhibits Nf1 [SIGNOR; PMID 23136067]
5. Spi1 (Transcription factor PU.1) acts on Nf1 [SPIKE; PMID 17200120]
6. Sp1 induces transcription of Nf1 [ExTRI, TFactS, TRRUST, DoRothEA confidence D; PMID 10082137, 10435592, 11145742, 11433027, 12234688, 12568725, 14647436, 18342022, 18440323, 2403642, 8065328, 8089200, 9287317]
7. Ar (Androgen receptor) induces transcription of Nf1 [ExTRI, HTRIdb; PMID 8887629, 20610535]
8. Cebpa (CCAAT/enhancer-binding protein alpha) induces transcription of Nf1 [ExTRI, NTNU.Curated, PAZAR, DoRothEA confidence D; PMID 15988004, 18440323]
9. Creb1 (Cyclic AMP-responsive element-binding protein 1) induces transcription of Nf1 [ExTRI, HOCOMOCO, JASPAR, NTNU.Curated, RegNetwork, TRED, TRRUST, DoRothEA confidence A; PMID 10435592, 11175282]
10. Irf8 (Interferon regulatory factor 8) induces transcription of Nf1 [ExTRI, HOCOMOCO, NTNU.Curated, TRRUST, DoRothEA confidence A; PMID 15371411, 17200120]
11. Ctcf (Transcriptional repressor CTCF) induces transcription of Nf1 [ExTRI, PAZAR, TRRUST, DoRothEA confidence A; PMID 21111075]
12. Ets2 (Protein C-ets-2) induces transcription of Nf1 [ExTRI, NTNU.Curated; PMID 15988004]
13. Foxa1 (Hepatocyte nuclear factor 3-alpha) induces transcription of Nf1 [PAZAR, TRRUST, DoRothEA confidence A; PMID 8495744]
14. Foxp3 (Forkhead box protein P3) regulates transcription of Nf1 [HTRIdb; PMID 20554955]
15. Gfi1 induces transcription of Nf1 [TRRUST, DoRothEA confidence D; PMID 14504408]
16. Runx1 represses transcription of Nf1 [ExTRI, TRRUST, DoRothEA confidence D; PMID 15988004]
17. Spi1 (Transcription factor PU.1) induces transcription of Nf1 [ExTRI, PAZAR; PMID 17200120]
18. Tbp (TATA-box-binding protein) represses transcription of Nf1 [ExTRI, NTNU.Curated, TRRUST, DoRothEA confidence D; PMID 15767669]
19. Tbpl1 (TATA box-binding protein-like 1) induces transcription of Nf1 [ExTRI, NTNU.Curated, TRRUST, DoRothEA confidence D; PMID 15767669]
20. Twist1 (Twist-related protein 1) represses transcription of Nf1 [SIGNOR, TRRUST, DoRothEA confidence D; PMID 19051271]
21. Twist2 represses transcription of Nf1 [SIGNOR, TRRUST, DoRothEA confidence D; PMID 19051271]
22. Yy1 (Transcriptional repressor protein YY1) induces transcription of Nf1 [TRRUST, DoRothEA confidence D; PMID 15763658]
23. Phosphorylation at Ser2831 by Prkca [KEA, PhosphoSite; PMID 17570479]
24. Binding partners, no direction known: App [HPRD, Lit-BM-17; PMID 16374483]; Sdc2 [HPRD, SPIKE, Wang; PMID 11356864, 17145710]